A KEGG organism pathway
Organism: Camelus ferus (Wild Bactrian camel) (Eukaryotes > Animals > Mammals > Artiodactyla)
Genes are placed on KEGG's reference pathway by orthology. The organism may not use every step.

[Interactions and regulation (reference wiring, genes placed by orthology)]
  ATM phosphorylates BRCA1.
  BRCA1 binds BRIP1, BARD1, RBBP8, PALB2 and ABRAXAS1.
  BRCA1 is linked to BRCA2 and SEM1 (relation type not given).
  RBBP8 binds MRE11.
  BRIP1 binds TOPBP1.
  BRCA2 binds SEM1.
  PALB2 binds BRCA2.
  RAD50 binds MRE11 and RBBP8.
  RAD50 is linked to NBN (relation type not given).
  BABAM1 binds BABAM2, BRCC3 and ABRAXAS1.
  BABAM1 is linked to UIMC1 (relation type not given).
  SYCP3/106728514 [SYCP3] inhibits BRCA2.

[Genes]
  PNPT1 (102523024): polyribonucleotide nucleotidyltransferase 1, mitochondrial isoform X1 [K00962; EC 2.7.7.8]
  CDK1 (102511381): cyclin-dependent kinase 1 [K02087; EC 2.7.11.22, 2.7.11.23]
  CDK2 (102504649): cyclin-dependent kinase 2 isoform X1 [K02206; EC 2.7.11.22]
  MCM5 (102522306): DNA replication licensing factor MCM5 [K02209; EC 5.6.2.3]
  MCM7 (102513818): DNA replication licensing factor MCM7 isoform X2 [K02210; EC 5.6.2.3]
  MCM4 (102520800): DNA replication licensing factor MCM4 [K02212; EC 5.6.2.3]
  CHEK1 (102505566): serine/threonine-protein kinase Chk1 [K02216; EC 2.7.11.1]
  POLD1 (102506263): DNA polymerase delta catalytic subunit isoform X1 [K02327; EC 2.7.7.7]
  POLD2 (102524471): DNA polymerase delta subunit 2 [K02328]
  MCM2 (102520171): DNA replication licensing factor MCM2 [K02540; EC 5.6.2.3]
  MCM3 (102515064): DNA replication licensing factor MCM3 isoform X1 [K02541; EC 5.6.2.3]
  MCM6 (102513300): LOW QUALITY PROTEIN: DNA replication licensing factor MCM6 [K02542; EC 5.6.2.3]
  RAD1 (102515412): cell cycle checkpoint protein RAD1 isoform X1 [K02830; EC 3.1.11.2]
  SSBP1 (102504172): single-strand DNA-binding protein [K03111]
  TOP3A (102508654): DNA topoisomerase 3-alpha isoform X1 [K03165; EC 5.6.2.1]
  TOP3B (102517337): DNA topoisomerase 3-beta-1 isoform X1 [K03165; EC 5.6.2.1]
  POLD3 (102521237): DNA polymerase delta subunit 3 [K03504]
  POLD4 (102522372): DNA polymerase delta subunit 4 [K03505]
  TP53 (102524476): cellular tumor antigen p53 [K04451]
  RAD51 (102523879): DNA repair protein RAD51 homolog 1 [K04482]
  ATM (102511995): serine-protein kinase ATM isoform X1 [K04728; EC 2.7.11.1]
  ATR (102516904): serine/threonine-protein kinase ATR [K06640; EC 2.7.11.1]
  CHEK2 (102508820): serine/threonine-protein kinase Chk2 isoform X1 [K06641; EC 2.7.11.1]
  RAD17 (102523838): cell cycle checkpoint protein [K06662]
  RPA1 (102516201): replication factor A1 [K07466]
  MLH1 (102517643): DNA mismatch repair protein Mlh1 isoform X2 [K08734]
  MSH6 (102513599): DNA mismatch repair protein Msh6 [K08737]
  BRCA2 (102515425): LOW QUALITY PROTEIN: breast cancer type 2 susceptibility protein [K08775]
  MUS81 (102512984): crossover junction endonuclease MUS81 [K08991; EC 3.1.22.-]
  SLX4 (102508596): structure-specific endonuclease subunit SLX4 (BTB/POZ domain-containing protein 12) [K10484]
  UBE2N (102506203): ubiquitin-conjugating enzyme E2 N isoform X2 [K10580; EC 2.3.2.23]
  102509078: LOW QUALITY PROTEIN: E3 ubiquitin-protein ligase HERC2 [K10595; EC 2.3.2.26]
  BRCA1 (102512160): breast cancer type 1 susceptibility protein isoform X1 [K10605; EC 2.3.2.27]
  RAD18 (102509822): E3 ubiquitin-protein ligase RAD18 isoform X1 [K10627; EC 2.3.2.27]
  RNF8 (102519743): E3 ubiquitin-protein ligase RNF8 isoform X2 [K10667; EC 2.3.2.27]
  BARD1 (102517877): BRCA1-associated RING domain protein 1 isoform X1 [K10683]
  102516405: ubiquitin-conjugating enzyme E2 variant [K10704]
  UBE2V2 (102520325): ubiquitin-conjugating enzyme E2 variant [K10704]
  UBE2V1 (106728426): ubiquitin-conjugating enzyme E2 variant [K10704]
  TOPBP1 (102507348): topoisomerase (DNA) II binding protein 1 [K10728]
  RECQL4 (102521668): ATP-dependent DNA helicase Q4 isoform X1 [K10730; EC 5.6.2.4]
  RPA2 (102521343): replication factor A2 [K10739]
  RPA3 (102516026): replication factor A3 [K10740]
  RPA4 (102514279): replication factor A4 [K10741]
  DNA2 (102512602): DNA replication ATP-dependent helicase\/nuclease DNA2 [K10742; EC 5.6.2.3, 3.1.-.-]
  EXO1 (102514076): exonuclease 1 [K10746; EC 3.1.-.-]
  LIG1 (102519149): LOW QUALITY PROTEIN: DNA ligase 1 [K10747; EC 6.5.1.1, 6.5.1.6, 6.5.1.7]
  MRE11 (102515571): LOW QUALITY PROTEIN: double-strand break repair protein MRE11 [K10865]
  RAD50 (102522123): DNA repair protein RAD50 isoform X1 [K10866; EC 3.6.-.-]
  NBN (102506568): LOW QUALITY PROTEIN: nibrin [K10867]
  RAD51B (102516293): RAD51-like protein 1 [K10869]
  RAD51C (102512044): RAD51-like protein 2 [K10870]
  RAD51D (102521487): RAD51-like protein 3 [K10871]
  RAD52 (102517829): DNA repair and recombination protein RAD52 [K10873]
  RAD54L (102505172): DNA repair and recombination protein RAD54 and RAD54-like protein [K10875; EC 5.6.2.-]
  RAD54B (102514860): DNA repair and recombination protein RAD54B [K10877; EC 5.6.2.-]
  XRCC2 (102507204): DNA-repair protein XRCC2 [K10879]
  XRCC3 (102517741): DNA-repair protein XRCC3 [K10880]
  SEM1 (102517349): 26S proteasome complex subunit SEM1 [K10881]
  FANCM (102518664): fanconi anemia group M protein [K10896]
  PALB2 (102512741): partner and localizer of BRCA2 [K10897]
  WRN (102510058): Werner syndrome ATP-dependent helicase isoform X1 [K10900; EC 5.6.2.4]
  BLM (102513550): Bloom syndrome protein isoform X1 [K10901; EC 5.6.2.4]
  RECQL5 (102514034): ATP-dependent DNA helicase Q5 isoform X1 [K10902; EC 5.6.2.4]
  HUS1 (102513952): checkpoint protein HUS1 isoform X1 [K10903]
  ATRIP (102515288): ATR interacting protein [K10905]
  RMI1 (102508195): RecQ-mediated genome instability protein 1 [K10990]
  RAD9A (102520642): cell cycle checkpoint control protein RAD9A isoform X1 [K10994; EC 3.1.11.2]
  RTEL1 (102523708): regulator of telomere elongation helicase 1 isoform X1 [K11136; EC 5.6.2.3]
  102504539: histone H2A.V [K11251]
  102506733: histone H2A type 1-B [K11251]
  102508038: core histone macro-H2A.2 [K11251]
  102508515: histone H2A-Bbd type 2/3 [K11251]
  102510785: histone H2A type 3 [K11251]
  102515341: core histone macro-H2A.1 isoform X1 [K11251]
  102516152: histone H2A.J [K11251]
  102517016: histone H2A-Bbd type 1-like [K11251]
  102517036: LOW QUALITY PROTEIN: histone H2A type 1-A [K11251]
  102518240: histone H2A.Z [K11251]
  102518919: histone H2A type 1-J isoform X2 [K11251]
  102519638: histone H2A type 1 [K11251]
  102520896: histone H2A type 1 [K11251]
  102521565: histone H2A type 1 [K11251]
  102521638: histone H2A type 1 [K11251]
  102522370: histone H2A type 1 [K11251]
  102522554: histone H2A type 1 [K11251]
  102523005: histone H2A type 2-C [K11251]
  102523259: histone H2A type 2-B [K11251]
  106729279: histone H2A type 1-B [K11251]
  106729282: histone H2A type 1-C [K11251]
  106729290: histone H2A type 1-A [K11251]
  106730401: histone H2A-Bbd type 2/3 [K11251]
  116658353: histone H2A type 1 [K11251]
  116658354: histone H2A type 1-H [K11251]
  116658757: histone H2A type 2-A [K11251]
  116661142: histone H2AX [K11251]
  116662081: histone H2A-Bbd type 1-like [K11251]
  PDS5B (102514723): sister chromatid cohesion protein PDS5 [K11267]
  PDS5A (102515964): sister chromatid cohesion protein PDS5 [K11267]
  H1-2 (102504163): histone H1.2 [K11275]
  H1-1 (102508366): histone H1.1 [K11275]
  102516487: histone H1.0 [K11275]
  H1-4 (102524087): histone H1.4 [K11275]
  116656648: histone H1.4-like [K11275]
  116657190: histone H1x [K11275]
  116658352: LOW QUALITY PROTEIN: histone H1.3-like [K11275]
  BRCC3 (102514132): lys-63-specific deubiquitinase BRCC36 isoform X1 [K11864; EC 3.4.19.-]
  BABAM2 (102519973): BRCA1-A complex subunit BRE [K12173]
  SLX1A (102512121): structure-specific endonuclease subunit SLX1 [K15078; EC 3.6.1.-]
  PIF1 (102520366): ATP-dependent DNA helicase PIF1 isoform X1 [K15255; EC 5.6.2.3]
  GEN1 (102504549): holliday junction resolvase GEN1/YEN1 [K15338; EC 3.1.-.-]
  BRIP1 (102505597): LOW QUALITY PROTEIN: Fanconi anemia group J protein [K15362; EC 5.6.2.3]
  RMI2 (116657591): RecQ-mediated genome instability protein 2 [K15365]
  PIAS4 (102519370): E3 SUMO-protein ligase PIAS4 isoform X1 [K16065; EC 2.3.2.27]
  SYCP3 (102508866): synaptonemal complex protein 3 [K19528]
  106728514: synaptonemal complex protein 3 [K19528]
  RBBP8 (102504947): DNA endonuclease RBBP8 [K20773; EC 3.1.-.-]
  ABRAXAS1 (102517572): BRCA1-A complex subunit Abraxas [K20774]
  UIMC1 (102510691): BRCA1-A complex subunit RAP80 [K20775]
  BABAM1 (102522084): BRISC and BRCA1-A complex member 1 [K20776]
  RNF168 (102505122): E3 ubiquitin-protein ligase RNF168 [K20779; EC 2.3.2.31]
  MDC1 (102508967): mediator of DNA damage checkpoint protein 1 [K20780]
  TP53BP1 (102523734): tumor suppressor p53-binding protein 1 [K20915]
  NSMCE2 (102517445): E3 SUMO-protein ligase NSE2 [K22756; EC 2.3.2.-]
  FIGNL1 (102514198): fidgetin-like protein 1 [K22766; EC 5.6.2.-]
  SMC5 (102512758): structural maintenance of chromosomes protein 5 [K22803]
  SMC6 (102504292): structural maintenance of chromosomes protein 6 [K22804]
  SPIDR (102521046): DNA repair-scaffolding protein [K22806]
  NSMCE1 (102504676): non-structural maintenance of chromosomes element 1 homolog [K22817; EC 2.3.2.27]
  NSMCE3 (102517790): non-structural maintenance of chromosomes element 3 [K22823]
  NSMCE4A (102508613): non-structural maintenance of chromosomes element 4 [K22825]
  ZSWIM7 (102517701): zinc finger SWIM domain-containing protein 7 [K25770]

This pathway is Homologous recombination - Camelus ferus (Wild Bactrian camel).
KEGG pathway cfr03440
Class: Genetic Information Processing > Replication and repair
